Phosphatidylglycerol biosynthesis in Pelagovum pacificum

Class: Phospholipid metabolism. Proteins placed by automatic annotation (unreviewed entries).

Sub-pathway: phosphatidylglycerol from CDP-diacylglycerol
Step 2 of 2: phosphatidylglycerophosphatase (EC 3.1.3.27). Genes: FHY64_02030 (A0A5C5GDR3)
  a 1,2-diacyl-sn-glycero-3-phospho-(1'-sn-glycero-3'-phosphate) + H2O = a 1,2-diacyl-sn-glycero-3-phospho-(1'-sn-glycerol) + phosphate [RHEA:33751]
